Methionine and cysteine metabolism in Lactococcus raffinolactis 4877
Subsystem of AGORA2 Lactococcus raffinolactis 4877, a genome-scale metabolic model of Lactococcus raffinolactis 4877, version 2.01. It holds 23 reactions and 30 genes.
Reactions are grouped by the subsystem they have in other AGORA2 strains.

1. homoserine O-trans-acetylase, EC 2.3.1.31
   Acetyl-CoA + L-homoserine <=> O-Acetyl-L-homoserine + CoA  (cytoplasm)
   Genes: g.25584.CDS.129 or g.25584.CDS.1317 or g.25584.CDS.405

2. O-Acetyl-L-homoserine succinate-lyase (adding cysteine), EC 2.5.1.48
   O-Acetyl-L-homoserine + L-cysteine => Acetate + L-cystathionine + H+  (cytoplasm)
   Genes: 1215915.3.2179.peg

3. cysteine synthase (Thiosulfate), EC 2.5.1.47
   O-Acetyl-L-serine + Reduced thioredoxin + thiosulfate(2-) <=> Acetate + L-cysteine + H+ + Sulfite + Oxidized thioredoxin  (cytoplasm)
   Genes: 1215915.3.peg.411

4. Cysteine Desulfhydrase, EC 4.4.1.1
   L-cysteine + H2O => Hydrogen sulfide + Ammonium + Pyruvate  (cytoplasm)
   Genes: g.25584.CDS.1964

5. cysteine synthase, EC 2.5.1.47
   O-Acetyl-L-serine + Hydrogen sulfide => Acetate + L-cysteine + H+  (cytoplasm)
   Genes: 1215915.3.411_5.peg

6. O-succinylhomoserine lyase reversible, EC 4.2.99.9
   L-cysteine + O-Succinyl-L-homoserine <=> L-cystathionine + H+ + Succinate  (cytoplasm)
   Genes: 1215915.3.peg.2179

7. cystathionine b-lyase, EC 4.4.1.8
   L-cystathionine + H2O => L-homocysteine + Ammonium + Pyruvate  (cytoplasm)
   Genes: 1215915.3.2109_18.peg

8. Cystathionine Beta-Synthase, EC 4.2.1.22
   L-homocysteine + L-serine => L-cystathionine + H2O  (cytoplasm)
   Genes: 1215915.3.411_5.peg

9. homocysteine S-methyltransferase, EC 2.1.1.10
   S-Adenosyl-L-methionine + L-homocysteine => S-Adenosyl-L-homocysteine + H+ + L-methionine  (cytoplasm)
   Genes: 1215915.3.358.peg

10. Methyltransferase, EC 2.1.1.-
   5 Methyltetrahydropteroyltri L glutamate + S-Adenosyl-L-homocysteine + H+ <=> S-Adenosyl-L-methionine + Tetrahydropteroyltri L glutamate  (cytoplasm)
   Genes: g.25584.CDS.702 or g.25584.CDS.855

11. S-adenosylhomocysteine nucleosidase reversible, EC 3.2.2.9
   S-Adenosyl-L-homocysteine + H2O <=> Adenine + S-Ribosyl-L-homocysteine  (cytoplasm)
   Genes: g.25584.CDS.1194 and g.25584.CDS.1194

12. S-ribosylhomocysteine cleavage enzyme, EC 4.4.1.21
   S-Ribosyl-L-homocysteine => 4,5-dihydroxy-2,3-pentanedione + L-homocysteine  (cytoplasm)
   Genes: g.25584.CDS.1704

13. Homocysteine Methyltransferase, EC 2.1.1.10
   L-homocysteine + S-Methyl-L-methionine => H+ + 2 L-methionine  (cytoplasm)
   Genes: g.25584.CDS.668

14. Methionine Adenosyltransferase, EC 2.5.1.6
   ATP + H2O + L-methionine => S-Adenosyl-L-methionine + phosphate + Diphosphate  (cytoplasm)
   Genes: g.25584.CDS.904

15. L-methionine-S-oxide reductase, reversible, EC 1.8.4.13, 1.8.4.14
   L-Methionine Sulfoxide + Reduced thioredoxin <=> H2O + L-methionine + Oxidized thioredoxin  (cytoplasm)
   Genes: g.25584.CDS.1429

16. Methionine Synthase, EC 2.1.1.13
   5-Methyltetrahydrofolate + L-homocysteine => H+ + L-methionine + 5,6,7,8-Tetrahydrofolate  (cytoplasm)
   Genes: 1215915.3.1405.peg or 1215915.3.1664.peg

17. 5 methyltetrahydropteroyltriglutamate homocysteine S methyltransferase, EC 2.1.1.14
   5 Methyltetrahydropteroyltri L glutamate + L-homocysteine => L-methionine + Tetrahydropteroyltri L glutamate  (cytoplasm)
   Genes: 1215915.3.104_18.peg or 1215915.3.121_18.peg

18. O-succinylhomoserine lyase (H2S), irreversible, EC 4.2.99.9
   Hydrogen sulfide + O-Succinyl-L-homoserine => H+ + L-homocysteine + Succinate  (cytoplasm)
   Genes: 1215915.3.peg.2179

19. homoserine O-succinyltransferase, EC 2.3.1.46
   L-homoserine + Succinyl-CoA => CoA + O-Succinyl-L-homoserine  (cytoplasm)
   Genes: 1215915.3.1708.peg

20. O-succinylhomoserine lyase (elimination)
   H2O + O-Succinyl-L-homoserine => 2-Oxobutanoate + H+ + Ammonium + Succinate  (cytoplasm)
   Genes: g.25584.CDS.2121

21. 3-Mercaptolactate:NAD+ Oxidoreductase, EC 1.1.1.27
   3-Mercaptolactate + NAD+ <=> H+ + 3-mercaptopyruvate + NADH  (cytoplasm)
   Genes: g.25584.CDS.1158 or g.25584.CDS.2106

22. Serine acetyltransferase (EC 2.3.1.30)
   Acetyl-CoA + L-serine => O-Acetyl-L-serine + CoA  (cytoplasm)
   Genes: 1215915.3.1176_3.peg or 1215915.3.1412_4.peg or 1215915.3.69_1.peg

23. L-Serine Ammonia-Lyase Ec:4.3.1.17
   L-serine => Ammonium + Pyruvate  (cytoplasm)
   Genes: g.25584.CDS.2120 and g.25584.CDS.1941

Genes: g.25584.CDS.702, g.25584.CDS.855, g.25584.CDS.1194, g.25584.CDS.1964, 1215915.3.411_5.peg, 1215915.3.peg.411, 1215915.3.2109_18.peg, 1215915.3.358.peg, g.25584.CDS.668, g.25584.CDS.129, g.25584.CDS.1317, g.25584.CDS.405, 1215915.3.1708.peg, g.25584.CDS.1158, g.25584.CDS.2106, g.25584.CDS.904, 1215915.3.2179.peg, 1215915.3.1405.peg, 1215915.3.1664.peg, g.25584.CDS.1429, 1215915.3.104_18.peg, 1215915.3.121_18.peg, g.25584.CDS.1704, 1215915.3.1176_3.peg, 1215915.3.1412_4.peg, 1215915.3.69_1.peg, 1215915.3.peg.2179, g.25584.CDS.2121, g.25584.CDS.2120, g.25584.CDS.1941